Organism: Populus trichocarpa
Source: MapMan bin assignment (PLAZA 5.0)

Hydroxyproline-rich glycoprotein activities (110):
LOC112325331 LOC112325935 LOC112327877 LOC127904282 LOC127905847 LOC18094366 LOC18095008 LOC18096238 LOC18097844 LOC18098058 LOC18098190 LOC18098193 LOC18098428 LOC18099567 LOC18100207 LOC18100689 LOC18100769 LOC18101147 LOC18101282 LOC18101565 LOC18101566 LOC18102123 LOC18102788 LOC18104534 LOC18104680
LOC18104681 LOC18104958 LOC18105019 LOC18105281 LOC18105282 LOC18105666 LOC18106472 LOC18107406 LOC18107633 LOC18107897 LOC18109926 LOC18110998 LOC18111291 LOC7455610 LOC7455627 LOC7455738 LOC7455830 LOC7455981 LOC7456207 LOC7456389 LOC7458225 LOC7458500 LOC7458844 LOC7459953 LOC7461543
LOC7461692 LOC7462529 LOC7462957 LOC7463200 LOC7463298 LOC7463299 LOC7463588 LOC7464268 LOC7464689 LOC7464690 LOC7464872 LOC7465400 LOC7467471 LOC7468125 LOC7468880 LOC7468910 LOC7469331 LOC7473010 LOC7473257 LOC7474178 LOC7474194 LOC7475190 LOC7477688 LOC7478586 LOC7480025
LOC7480027 LOC7480690 LOC7481721 LOC7481824 LOC7482147 LOC7482875 LOC7483649 LOC7483781 LOC7484763 LOC7485112 LOC7485124 LOC7485288 LOC7486473 LOC7487799 LOC7487800 LOC7488074 LOC7488387 LOC7489338 LOC7489866 LOC7491285 LOC7492403 LOC7493344 LOC7494455 LOC7495733 LOC7495835
LOC7496398 LOC7496606 LOC7497421 LOC7498063 LOC7498069 Potri.010G031700 Potri.014G135100 Potri.017G050200 Potri.019G120800 Potri.019G121200

Expansin activities (36):
- LOC18094430 (expansin-A7-like)
- LOC18094559 (expansin-like B1)
- LOC18095598 (expansin-A12)
- LOC18096890 (expansin-like B1)
- LOC18096925 (expansin-like B1)
- LOC18098171 (expansin-A20)
- LOC18106544 (expansin-A13)
- LOC18108571 (expansin-B3)
- LOC7458137 (expansin-A4)
- LOC7459236 (expansin-A8)
- LOC7460697 (expansin-A1)
- LOC7463044 (expansin-A10)
- LOC7465161 (expansin-A8)
- LOC7467552 (expansin-A4)
- LOC7467888 (expansin-A23)
- LOC7468085 (expansin-A8)
- LOC7468796 (expansin-A4)
- LOC7468803 (expansin-A4)
- LOC7470432 (expansin-like A2)
- LOC7472089 (expansin-like A2)
- LOC7478823 (putative expansin-A17)
- LOC7481534 (expansin-A4)
- LOC7481578 (expansin-A1)
- LOC7481679 (expansin-A20)
- LOC7482584 (expansin-A8)
- LOC7483221 (expansin-A15)
- LOC7485701 (expansin-A6)
- LOC7487259 (expansin-A6)
- LOC7489684 (expansin-A10)
- LOC7493590 (expansin-A13)
- LOC7493991 (expansin-A11)
- LOC7495984 (expansin-A10)
- LOC7496906 (expansin-A11)
- LOC7497378 (expansin-B3)
- Potri.001G147200
- Potri.003G223501

MapMan bin: Cell wall organisation > cell wall proteins
Identifier: 21.4
Parent bin: Cell wall organisation
Child terms with annotated genes: Cell wall organisation > cell wall proteins > hydroxyproline-rich glycoprotein activities (110); Cell wall organisation > cell wall proteins > expansin activities (36)
